Methylglyoxal Metabolism in Lactobacillus kimchiensis DSM 24716
Subsystem of EMBL GEMs Lactobacillus kimchiensis DSM 24716, a genome-scale metabolic model of Lactobacillus kimchiensis DSM 24716. It holds 5 reactions and 7 genes.
The model file names no subsystems; reactions are grouped by the subsystem or pathway that their identifiers have in BiGG, VMH, KEGG or MetaCyc, so a group may be only a fragment of its pathway.

reaction | equation | compartment | EC | gene rule | PMID
MGSA: Methylglyoxal synthase | Dihydroxyacetone phosphate -> Methylglyoxal + Phosphate | cytosol | 4.2.3.3 | WP_057881630.1 (can also be spontaneous) | -
ALR2: Aldose reductase (methylglyoxal) | H+ + Methylglyoxal + Nicotinamide adenine dinucleotide phosphate - reduced -> Acetol + Nicotinamide adenine dinucleotide phosphate | cytosol | 1.1.1.- | WP_057879494.1 or WP_057880046.1 or WP_057881648.1 | -
LALDO3: L-Lactaldehyde:NADP+ 1-oxidoreductase | H+ + Methylglyoxal + Nicotinamide adenine dinucleotide phosphate - reduced -> L-Lactaldehyde + Nicotinamide adenine dinucleotide phosphate | cytosol | 1.2.1.49 | WP_057881662.1 | -
LGTHL: Lactoylglutathione lyase | Reduced glutathione + Methylglyoxal -> (R)-S-Lactoylglutathione | cytosol | 4.4.1.5 | WP_057881895.1 | -
GLYOX: Hydroxyacylglutathione hydrolase | H2O + (R)-S-Lactoylglutathione -> Reduced glutathione + H+ + D-Lactate | cytosol | 3.1.2.6 | WP_057879456.1 | -